Organism: Dioscorea dumetorum
Source: MapMan bin assignment (PLAZA 5.0)

Genes assigned to this bin (2):
- DDU543G0018
- DDU689G0081

MapMan bin: Protein modification > glycosylation > N-linked glycosylation > complex N-glycan maturation > N-acetylglucosamine transferase (GnT-I)
Identifier: 18.1.1.6.5
Parent bin: Protein modification > glycosylation > N-linked glycosylation > complex N-glycan maturation
